A KEGG organism pathway
Organism: Oscillatoria nigro-viridis (Prokaryotes > Bacteria > Cyanobacteriota > Phormidium)
Derived from the reference map by orthology, which does not show that the pathway is active here.

Reaction sequence 1 (genes listed for only part of it):
1) D-Ribulose 1,5-bisphosphate => 2-Phosphoglycolate + 3-Phospho-D-glycerate. D-Ribulose 1,5-bisphosphate + Oxygen <=> 3-Phospho-D-glycerate + 2-Phosphoglycolate (R03140, EC 4.1.1.39). Catalysed by ribulose-bisphosphate carboxylase large chain: Osc7112_5803; ribulose-bisphosphate carboxylase small chain: Osc7112_5805.
2) 2-Phosphoglycolate => Glycolate. 2-Phosphoglycolate + H2O <=> Glycolate + Orthophosphate (R01334, EC 3.1.3.18). Catalysed by phosphoglycolate phosphatase: Osc7112_0184, Osc7112_0984, Osc7112_3135, Osc7112_3380.
3) Glycolate + Oxygen <=> Glyoxylate + Hydrogen peroxide (R00475, EC 1.1.3.15). Catalysed by glycolate dehydrogenase FAD-linked subunit: Osc7112_4701; glycolate dehydrogenase FAD-binding subunit: Osc7112_0656; glycolate dehydrogenase iron-sulfur subunit: Osc7112_0655.
4) Hydrogen peroxide => Oxygen. 2 Hydrogen peroxide <=> Oxygen + 2 H2O (R00009, EC 1.11.1.6). Catalysed by catalase: Osc7112_5700.
5) From the product of step 3: Glyoxylate + L-Glutamate => 2-Oxoglutarate + Glycine. Reaction R00372. No gene is listed for this step.
6) Glycine => L-Serine. 5,10-Methylenetetrahydrofolate + Glycine + H2O <=> Tetrahydrofolate + L-Serine (R00945, EC 2.1.2.1). Catalysed by glycine hydroxymethyltransferase: Osc7112_2372.
7) L-Serine + Glyoxylate => Hydroxypyruvate + Glycine. Reaction R00588. No gene is listed for this step.
8) Hydroxypyruvate => D-Glycerate. Reaction R01388 or R01392. No gene is listed for this step.
9) D-Glycerate => 3-Phospho-D-glycerate. ATP + D-Glycerate <=> ADP + 3-Phospho-D-glycerate (R01514, EC 2.7.1.31). Catalysed by D-glycerate 3-kinase: Osc7112_1510.
10) From the product of step 7: Glycine => Ammonia. Glycine + Tetrahydrofolate + NAD+ <=> 5,10-Methylenetetrahydrofolate + Ammonia + CO2 + NADH + H+ (R01221, EC 1.4.1.27). Catalysed by glycine cleavage system P protein (glycine dehydrogenase): Osc7112_1433; dihydrolipoyl dehydrogenase: Osc7112_6179; glycine cleavage system T protein (aminomethyltransferase): Osc7112_1436; glycine cleavage system H protein: Osc7112_1434.

Reaction sequence 2 (genes listed for only part of it):
1) Acetyl-CoA + Oxaloacetate <=> Citrate. Citrate + CoA <=> Acetyl-CoA + H2O + Oxaloacetate (R00351, EC 2.3.3.5). Catalysed by 2-methylcitrate synthase: Osc7112_2264.
2) Citrate <=> cis-Aconitate. Citrate <=> cis-Aconitate + H2O (R01325, EC 4.2.1.3). Catalysed by aconitate hydratase 2 / 2-methylisocitrate dehydratase: Osc7112_4591.
3) cis-Aconitate <=> Isocitrate. Isocitrate <=> cis-Aconitate + H2O (R01900, EC 4.2.1.3). Catalysed by aconitate hydratase 2 / 2-methylisocitrate dehydratase: Osc7112_4591.
4) Isocitrate => Glyoxylate. Reaction R00479. No gene is listed for this step.
5) Acetyl-CoA + Glyoxylate => (S)-Malate. Reaction R00472 or R00473 then R10612. No gene is listed for this step.
6) (S)-Malate <=> Oxaloacetate. (S)-Malate + NAD+ <=> Oxaloacetate + NADH + H+ (R00342, EC 1.1.1.37). Catalysed by malate dehydrogenase: Osc7112_4586.

Further reactions:
Glycolate => Glyoxylate. Glycolate + Acceptor <=> Glyoxylate + Reduced acceptor (R00476, EC 1.1.99.14). Catalysed by glycolate dehydrogenase FAD-linked subunit: Osc7112_4701; glycolate dehydrogenase FAD-binding subunit: Osc7112_0656; glycolate dehydrogenase iron-sulfur subunit: Osc7112_0655.
L-Glutamate => L-Glutamine. ATP + L-Glutamate + Ammonia <=> ADP + Orthophosphate + L-Glutamine (R00253, EC 6.3.1.2). Catalysed by glutamine synthetase: Osc7112_2597, Osc7112_5312.
L-Glutamine + 2-Oxoglutarate => L-Glutamate. 2 L-Glutamate + 2 Oxidized ferredoxin <=> L-Glutamine + 2-Oxoglutarate + 2 Reduced ferredoxin + 2 H+ (R00021, EC 1.4.7.1). Catalysed by glutamate synthase (ferredoxin): Osc7112_1580, Osc7112_2538.
Acetate => Acetyl-CoA. ATP + Acetate + CoA <=> AMP + Diphosphate + Acetyl-CoA (R00235, EC 6.2.1.1). Catalysed by acetyl-CoA synthetase: Osc7112_1642.
4-Hydroxy-2-oxoglutarate <=> Pyruvate + Glyoxylate (R00470, EC 4.1.3.42). Catalysed by 2-dehydro-3-deoxyphosphogluconate aldolase / (4S)-4-hydroxy-2-oxoglutarate aldolase: Osc7112_3712.
N-Formylderivatives => Formate. 10-Formyltetrahydrofolate + H2O <=> Formate + Tetrahydrofolate (R00944, EC 3.5.1.10). Catalysed by formyltetrahydrofolate deformylase: Osc7112_3881.

Name of this pathway: Glyoxylate and dicarboxylate metabolism - Oscillatoria nigro-viridis
KEGG pathway oni00630
Class: Metabolism > Carbohydrate metabolism

Modules complete in this genome:
Glycine cleavage system (M00621)
